A KEGG organism pathway
Organism: Panicum hallii (Hall's panicgrass) (Eukaryotes > Plants > Monocots > Grass family)
The steps and any description are KEGG's general ones. This genome's genes are matched to them by orthology.

Reaction sequence 1:
(1) Uracil <=> 5,6-Dihydrouracil. 5,6-Dihydrouracil + NADP+ <=> Uracil + NADPH + H+ (R00978, EC 1.3.1.2). Catalysed by dihydropyrimidine dehydrogenase (NADP+): 112878734.
(2) 5,6-Dihydrouracil <=> 3-Ureidopropionate. 5,6-Dihydrouracil + H2O <=> 3-Ureidopropionate (R02269, EC 3.5.2.2). Catalysed by dihydropyrimidinase: 112893703.
(3) 3-Ureidopropionate <=> beta-Alanine. 3-Ureidopropionate + H2O <=> beta-Alanine + CO2 + Ammonia (R00905, EC 3.5.1.6). Catalysed by beta-ureidopropionase: 112879876.
(4) New starting compound: Thymine => (R)-5,6-Dihydrothymine. (R)-5,6-Dihydrothymine + NADP+ <=> Thymine + NADPH + H+ (R01415, EC 1.3.1.2). Catalysed by dihydropyrimidine dehydrogenase (NADP+): 112878734.
(5) (R)-5,6-Dihydrothymine => (R)-3-Ureidoisobutyrate. (R)-5,6-Dihydrothymine + H2O <=> (R)-3-Ureidoisobutyrate (R03055, EC 3.5.2.2). Catalysed by dihydropyrimidinase: 112893703.
(6) (R)-3-Ureidoisobutyrate => (R)-3-Amino-2-methylpropanoate. (R)-3-Ureidoisobutyrate + H2O <=> (R)-3-Amino-2-methylpropanoate + CO2 + Ammonia (R04666, EC 3.5.1.6). Catalysed by beta-ureidopropionase: 112879876.

Reaction sequence 2:
(1) Propanoyl-CoA <=> Propenoyl-CoA. Propanoyl-CoA + Oxygen <=> Propenoyl-CoA + Hydrogen peroxide (R12356, EC 1.3.3.6). Catalysed by acyl-CoA oxidase: 112884516, 112885127, 112889026, 112889449, 112889609, 112891780, 112902579.
(2) Propenoyl-CoA <=> 3-Hydroxypropionyl-CoA. 3-Hydroxypropionyl-CoA <=> Propenoyl-CoA + H2O (R03045, EC 4.2.1.17). Catalysed by enoyl-CoA hydratase: 112875413.
(3) 3-Hydroxypropionyl-CoA <=> 3-Hydroxypropanoate. 3-Hydroxypropanoate + CoA <=> 3-Hydroxypropionyl-CoA + H2O (R03158, EC 3.1.2.4). Catalysed by 3-hydroxyisobutyryl-CoA hydrolase: 112874612, 112876148, 112888931, 112891604, 112902668, 112902669.
(4) 3-Hydroxypropanoate <=> 3-Oxopropanoate. 3-Hydroxypropanoate + NAD+ <=> 3-Oxopropanoate + NADH + H+ (R01608, EC 1.1.1.59). Catalysed by 3-hydroxyisobutyrate/3-hydroxypropionate dehydrogenase: 112890753.
(5) 3-Oxopropanoate => Acetyl-CoA. 3-Oxopropanoate + CoA + NAD+ <=> Acetyl-CoA + CO2 + NADH + H+ (R00705, EC 1.2.1.18, 1.2.1.27). Catalysed by malonate-semialdehyde dehydrogenase (acetylating) / methylmalonate-semialdehyde dehydrogenase: 112881695. Alternatively: 3-Oxopropanoate + CoA + NADP+ <=> Acetyl-CoA + CO2 + NADPH + H+ (R00706, EC 1.2.1.18). Catalysed by malonate-semialdehyde dehydrogenase (acetylating) / methylmalonate-semialdehyde dehydrogenase: 112881695.

Further reactions:
  beta-Alanine => Pantothenate. ATP + (R)-Pantoate + beta-Alanine <=> AMP + Diphosphate + Pantothenate (R02473, EC 6.3.2.1). Catalysed by pantoate--beta-alanine ligase: 112873470, 112873493.
  L-Aspartate => beta-Alanine. L-Aspartate <=> beta-Alanine + CO2 (R00489, EC 4.1.1.15). Catalysed by glutamate decarboxylase: 112875141, 112877718, 112896768, 112898917, 112900278.
  Malonyl-CoA => Acetyl-CoA. Malonyl-CoA <=> Acetyl-CoA + CO2 (R00233, EC 4.1.1.9). Catalysed by malonyl-CoA decarboxylase: 112880747.
  Spermine => Spermidine + 3-Aminopropanal. Spermine + Oxygen + H2O <=> Spermidine + 3-Aminopropanal + Hydrogen peroxide (R09076, EC 1.5.3.16, 1.5.3.17). Catalysed by spermine oxidase: 112891883; polyamine oxidase: 112875228, 112878292; polyamine oxidase: 112899574, 112900150, 112900151.
  3-Aminopropanal => beta-Alanine. 3-Aminopropanal + NAD+ + H2O <=> beta-Alanine + NADH + H+ (R00904, EC 1.2.1.3). Catalysed by aldehyde dehydrogenase (NAD+): 112886472, 112888498, 112888778, 112889437, 112898710, 112902359; aldehyde dehydrogenase family 7 member A1: 112879547.
  Spermidine => 1,3-Diaminopropane + 4-Aminobutyraldehyde. Spermidine + Oxygen + H2O <=> 1,3-Diaminopropane + 4-Aminobutyraldehyde + Hydrogen peroxide (R01914, EC 1.5.3.14). Catalysed by polyamine oxidase: 112875228, 112878292.
  4-Aminobutyraldehyde => 4-Aminobutanoate. 4-Aminobutyraldehyde + NAD+ + H2O <=> 4-Aminobutanoate + NADH + H+ (R02549, EC 1.2.1.3). Catalysed by aldehyde dehydrogenase (NAD+): 112886472, 112888498, 112888778, 112889437, 112898710, 112902359; aldehyde dehydrogenase family 7 member A1: 112879547.
  1,3-Diaminopropane => 3-Aminopropanal. 1,3-Diaminopropane + Oxygen + H2O <=> 3-Aminopropanal + Ammonia + Hydrogen peroxide (R03139, EC 1.4.3.21). Catalysed by primary-amine oxidase: 112880789, 112882601, 112894036, 112899482, 112899852.
  Spermidine => 3-Aminopropanal. Spermidine + Oxygen + H2O <=> Putrescine + 3-Aminopropanal + Hydrogen peroxide (R09077, EC 1.5.3.17). Catalysed by polyamine oxidase: 112899574, 112900150, 112900151.

Compounds on the reference map, across all species:
Acetyl-CoA; L-Aspartate; Malonyl-CoA; beta-Alanine; Propanoyl-CoA; Uracil; L-Histidine; 3-Oxopropanoate; Spermidine; 4-Aminobutanoate; Malonate; Carnosine; 5,6-Dihydrouracil; 4-Aminobutyraldehyde; Spermine; Propynoate; Pantothenate; Propenoyl-CoA; 1,3-Diaminopropane; 3-Hydroxypropanoate; N-Acetyl-beta-alanine; beta-Alanyl-N(pi)-methyl-L-histidine; beta-Alanyl-CoA; 3-Ureidopropionate; D-4'-Phosphopantothenate; Quinolinate; beta-Alanyl-L-arginine; beta-Alanyl-L-lysine; 3-Aminopropanal; 3-Hydroxypropionyl-CoA; beta-Nitropropanoate; 3-Aminopropiononitrile

Name of this pathway: beta-Alanine metabolism - Panicum hallii (Hall's panicgrass)
KEGG pathway phai00410
Class: Metabolism > Metabolism of other amino acids

Modules complete in this genome:
  Pyrimidine degradation, uracil => beta-alanine, thymine => 3-aminoisobutanoate (M00046)

Related pathways:
  Fatty acid biosynthesis; Pyrimidine metabolism; Alanine, aspartate and glutamate metabolism; Arginine and proline metabolism; Cyanoamino acid metabolism; Propanoate metabolism; Pantothenate and CoA biosynthesis
